One subsystem of Pdigitatum (Penicillium-GEMs), a genome-scale metabolic model of Penicillium digitatum: 4 reactions and 2 genes.
The model file names no subsystems; reactions are grouped by the subsystem or pathway that their identifiers have in BiGG, VMH, KEGG or MetaCyc, so a group may be only a fragment of its pathway.

1. no name ENZRXN-20931
   H2O + a mannosyl-inositol-phospho-alpha hydroxyphytoceramide => H+ + a (2'R)-2'-hydroxy-phytoceramide + phosphoinositol-beta-mannoside  (CCO-CYTOSOL)
   Genes: 8373

2. no name ENZRXN-20930
   H2O + an inositol-phospho-alpha hydroxyphytoceramide => H+ + a (2'R)-2'-hydroxy-phytoceramide + 1D-myo-inositol 1-monophosphate  (CCO-CYTOSOL)
   Genes: 8373

3. no name ENZRXN3O-1008
   sphinganine 1-phosphate => O-phosphoethanolamine + palmitaldehyde  (CCO-CYTOSOL)
   Genes: 3187

4. no name ENZRXN-20932
   a mannosyl-diphosphoinositol-alpha hydroxyphytoceramide + H2O => a (2'R)-2'-hydroxy-phytoceramide + phosphoinositol-beta-mannoside-phosphoinositol  (CCO-CYTOSOL)
   Genes: 8373

Subsystem: sphingolipid recycling and degradation (yeast)